Quorum sensing - Acinetobacter oleivorans
KEGG pathway acd02024
Organism: Acinetobacter oleivorans (Prokaryotes > Bacteria > other Gammaproteobacteria > Acinetobacter)
The steps and any description are KEGG's general ones. This genome's genes are matched to them by orthology.
Class: Cellular Processes > Cellular community - prokaryotes

Interactions and regulation (reference wiring, genes placed by orthology)
  AOLE_03455 [qseC] activates AOLE_03450 [qseB] and AOLE_06465 [kdpE] by phosphorylation.
  AOLE_09575 [crp]/AOLE_11275 [crp]/AOLE_13520 [crp] induces expression of AOLE_18615 [zur].

Genes
  AOLE_06600: host factor I for bacteriophage Q beta replication, a growth-related protein [K03666]
  AOLE_18040: anthranilate synthase component I [K01657; EC 4.1.3.27]
  AOLE_05260: anthranilate/para-aminobenzoate synthase component II [K01658; EC 4.1.3.27]
  aqsI (AOLE_18785): N-acylhomoserine lactone synthase, autoinducer synthesis protein [K13061; EC 2.3.1.184]
  AOLE_08290: phospho-2-dehydro-3-deoxyheptonate aldolase [K01626; EC 2.5.1.54]
  AOLE_10480: phospho-2-dehydro-3-deoxyheptonate aldolase [K01626; EC 2.5.1.54]
  AOLE_03455: Sensor protein qseC [K07645; EC 2.7.13.3]
  AOLE_03450: Transcriptional regulatory protein qseB [K07666]
  AOLE_06465: response regulator [K07667]
  AOLE_08685: hypothetical protein [K01999]
  AOLE_08675: branched chain amino acid ABC transporter permease [K01997]
  AOLE_08680: branched chain amino acid ABC transporter [K01998]
  AOLE_08670: branched-chain amino acid ABC transporter ATP-binding protein [K01995]
  AOLE_08690: branched-chain amino acid ABC transporter ATP-binding protein [K01996]
  AOLE_18375: AMP-binding enzyme family protein [K01897; EC 6.2.1.3]
  AOLE_08910: AMP-dependent synthetase and ligase [K01897; EC 6.2.1.3]
  AOLE_09575: putative transcriptional regulator [K10914]
  AOLE_11275: cAMP-binding protein [K10914]
  AOLE_13520: cAMP-regulatory protein [K10914]
  AOLE_18615: Fe2+/Zn2+ uptake regulation protein [K09823]
  ribA (AOLE_01950): GTP cyclohydrolase II [K01497; EC 3.5.4.25]
  AOLE_18290: pyrimidine deaminase [K11752; EC 3.5.4.26, 1.1.1.193]
  AOLE_17455: hypothetical protein [K09936]
  AOLE_03525: outer membrane protein (AdeC-like) [K18139]
  AOLE_09620: oligopeptide binding protein ABC transporter periplasmic substrate-binding protein OppA [K02035]
  AOLE_09735: peptide ABC transporter periplasmic substrate-binding protein [K02035]
  AOLE_10700: ABC-type dipeptide transport system, periplasmic component [K02035]
  AOLE_09730: peptide ABC transporter membrane protein [K02033]
  AOLE_10690: Probable peptide ABC transporter permease protein y4tP [K02033]
  AOLE_09725: peptide ABC transporter membrane protein [K02034]
  AOLE_10685: ABC-type dipeptide/oligopeptide/nickel transport system, permease component [K02034]
  AOLE_09720: peptide ABC transporter ATP-binding protein [K02031]
  AOLE_10680: Glutathione import ATP-binding protein gsiA [K02031]
  AOLE_19460: putative inner membrane protein translocase component YidC [K03217]
  AOLE_18030: preprotein translocase subunit SecE [K03073]
  secG (AOLE_17770): preprotein translocase subunit SecG [K03075]
  secY (AOLE_02190): preprotein translocase subunit SecY [K03076]
  AOLE_02665: preprotein translocase, YajC subunit [K03210]
  AOLE_02920: preprotein translocase subunit SecA [K03070; EC 7.4.2.8]
  AOLE_08155: signal recognition particle-docking protein FtsY [K03110]
  AOLE_16790: preprotein translocase subunit SecB [K03071]
  AOLE_15700: signal recognition particle protein [K03106; EC 3.6.5.4]
  AOLE_06960: phospholipase C [K01114; EC 3.1.4.3]
  AOLE_19185: phospholipase C precursor (PLC) (phosphatidylcholine cholinephosphohydrolase) [K01114; EC 3.1.4.3]
